DNA replication - Xanthomonas perforans
KEGG pathway xpe03030
Organism: Xanthomonas perforans (Prokaryotes > Bacteria > other Gammaproteobacteria > Xanthomonas)
Projected from a reference pathway through KEGG orthologs, so not all of it need apply to this organism.
Class: Genetic Information Processing > Replication and repair

Genes:
  BJD13_11430: DNA polymerase III subunit epsilon [K02342; EC 2.7.7.7]
  BJD13_09535: DNA polymerase III subunit alpha [K02337; EC 2.7.7.7]
  BJD13_11170: DNA polymerase III subunit gamma/tau [K02343; EC 2.7.7.7]
  BJD13_11065: DNA polymerase III subunit delta' [K02341; EC 2.7.7.7]
  BJD13_02730: DNA polymerase III subunit delta [K02340; EC 2.7.7.7]
  BJD13_21345: DNA polymerase III subunit chi [K02339; EC 2.7.7.7]
  BJD13_00020: hypothetical protein [K02338; EC 2.7.7.7]
  BJD13_16980: DNA polymerase III subunit beta [K02338; EC 2.7.7.7]
  BJD13_09165: replicative DNA helicase [K02314; EC 5.6.2.3]
  BJD13_19570: DNA primase [K02316; EC 2.7.7.101]
  BJD13_02125: single-stranded DNA-binding protein [K03111]
  BJD13_23910: single-stranded DNA-binding protein [K03111]
  BJD13_00060: single-stranded DNA-binding protein [K03111]
  BJD13_11435: ribonuclease HI [K03469; EC 3.1.26.4]
  BJD13_09530: ribonuclease HII [K03470; EC 3.1.26.4]
  BJD13_18500: DNA polymerase I [K02335; EC 2.7.7.7]
  BJD13_08455: DNA ligase (NAD(+)) LigA [K01972; EC 6.5.1.2]
